Organism: Rufibacter tibetensis. Proteins placed by automatic annotation (unreviewed entries).

Sub-pathway: pyridoxine 5'-phosphate from D-erythrose 4-phosphate
Step 5 of 5: pyridoxine 5'-phosphate synthase (EC 2.6.99.2). Genes: pdxJ (DC20_07055, A0A0P0CU29)
  3-amino-2-oxopropyl phosphate + 1-deoxy-D-xylulose 5-phosphate = pyridoxine 5'-phosphate + phosphate + 2 H2O + H(+) [RHEA:15265]

Pathway: pyridoxine 5'-phosphate biosynthesis (cofactor biosynthesis) in Rufibacter tibetensis.
